Glycolysis / Gluconeogenesis in Rhodoferax antarcticus DSM 24876
Subsystem of EMBL GEMs Rhodoferax antarcticus DSM 24876, a genome-scale metabolic model of Rhodoferax antarcticus DSM 24876. It holds 23 reactions and 30 genes.
The model file names no subsystems; reactions are grouped by the subsystem or pathway that their identifiers have in BiGG, VMH, KEGG or MetaCyc, so a group may be only a fragment of its pathway.

1. Enolase, EC 4.2.1.11
   D-Glycerate 2-phosphate <-> H2O + Phosphoenolpyruvate  (cytosol)
   Genes: WP_075587674.1

2. Pyruvate kinase, EC 2.7.1.40
   ADP + H+ + Phosphoenolpyruvate -> ATP + Pyruvate  (cytosol)
   Genes: WP_075585339.1 or WP_075585865.1 or WP_075586415.1

3. L-lactate dehydrogenase, EC 1.1.1.27
   L-Lactate + NAD+ <-> H+ + NADH + Pyruvate  (cytosol)
   Genes: WP_075587573.1

4. Pyruvate dehydrogenase, EC 2.3.1.12
   CoA + NAD+ + Pyruvate -> Acetyl-CoA + CO2 + NADH  (cytosol)
   Genes: (WP_075587442.1 and WP_075587443.1 and WP_075587444.1) or (WP_075587442.1 and WP_075587443.1 and WP_075587547.1)

5. Pyruvate-ferredoxin oxidoreductase, EC 1.2.7.1, 1.2.7.11
   CoA + Pyruvate + 2 Oxidized ferredoxin -> Acetyl-CoA + CO2 + H+ + 2 Reduced ferredoxin  (cytosol)
   Genes: WP_083633782.1

6. Phosphoenolpyruvate synthase, EC 2.7.9.2
   ATP + H2O + Pyruvate -> AMP + 2 H+ + Phosphoenolpyruvate + Phosphate  (cytosol)
   Genes: WP_075587464.1

7. Glucose 6 phosphate isomerase, EC 5.3.1.9
   Beta D glucose 6 phosphate <-> D-Fructose 6-phosphate  (cytosol)
   Genes: WP_075584908.1

8. Phosphofructokinase, EC 2.7.1.11
   ATP + D-Fructose 6-phosphate -> ADP + D-Fructose 1,6-bisphosphate + H+  (cytosol)
   Genes: WP_075585740.1

9. Fructose-bisphosphate aldolase, EC 4.1.2.13
   D-Fructose 1,6-bisphosphate <-> Dihydroxyacetone phosphate + Glyceraldehyde 3-phosphate  (cytosol)
   Genes: WP_075584774.1 or WP_075585337.1

10. Triose-phosphate isomerase, EC 5.3.1.1
   Dihydroxyacetone phosphate <-> Glyceraldehyde 3-phosphate  (cytosol)
   Genes: WP_075586619.1

11. Glyceraldehyde-3-phosphate dehydrogenase, EC 1.2.1.59
   Glyceraldehyde 3-phosphate + NAD+ + Phosphate <-> 3-Phospho-D-glyceroyl phosphate + H+ + NADH  (cytosol)
   Genes: WP_075584776.1

12. Phosphoglycerate kinase, EC 2.7.2.3
   3-Phospho-D-glycerate + ATP <-> 3-Phospho-D-glyceroyl phosphate + ADP  (cytosol)
   Genes: WP_075584775.1

13. Fructose-bisphosphatase, EC 3.1.3.11
   D-Fructose 1,6-bisphosphate + H2O -> D-Fructose 6-phosphate + Phosphate  (cytosol)
   Genes: WP_075587851.1

14. Glucose-6-phosphate isomerase, EC 5.3.1.9
   D-Glucose 6-phosphate <-> D-Fructose 6-phosphate  (cytosol)
   Genes: WP_075584908.1

15. Hexokinase (D-glucose:ATP), EC 2.7.1.2
   ATP + D-Glucose -> ADP + D-Glucose 6-phosphate + H+  (cytosol)
   Genes: WP_075586723.1 or WP_083633854.1

16. PEPCK re, EC 4.1.1.32
   GTP + Oxaloacetate -> CO2 + GDP + Phosphoenolpyruvate  (cytosol)
   Genes: WP_075587032.1

17. Phosphoglycerate mutase, EC 5.4.2.12
   D-Glycerate 2-phosphate <-> 3-Phospho-D-glycerate  (cytosol)
   Genes: WP_075587042.1 or WP_075588095.1

18. 1,4-alpha-glucan branching enzyme (glycogen -> bglycogen), EC 2.4.1.18
   Glycogen -> Branching glycogen  (cytosol)
   Genes: WP_075584919.1

19. Glycogen phosphorylase, EC 2.4.1.1
   Branching glycogen + Phosphate -> D-Glucose 1-phosphate  (cytosol)
   Genes: WP_075584918.1

20. Glucose-1-phosphate adenylyltransferase, EC 2.7.7.27
   ATP + D-Glucose 1-phosphate + H+ -> ADPglucose + Diphosphate  (cytosol)
   Genes: WP_075584923.1

21. Glycogen synthase (ADPGlc), EC 2.4.1.21
   ADPglucose -> ADP + Glycogen + H+  (cytosol)
   Genes: WP_075584922.1 or WP_075585653.1

22. Glycogen phosphorylase
   Glycogen + Phosphate -> D-Glucose 1-phosphate  (cytosol)
   Genes: WP_075584918.1

23. Glycogen debranching enzyme (bglycogen -> glycogen), EC 2.4.1.18
   Branching glycogen -> Glycogen  (cytosol)
   Genes: WP_075584920.1

Genes: WP_075587674.1, WP_075584774.1, WP_075585337.1, WP_075587851.1, WP_075584908.1, WP_075584776.1, WP_075584919.1, WP_075584918.1, WP_075584922.1, WP_075585653.1, WP_075584920.1, WP_075584923.1, WP_075586723.1, WP_083633854.1, WP_075587573.1, WP_075587442.1, WP_075587443.1, WP_075587444.1, WP_075587547.1, WP_075587032.1, WP_075585740.1, WP_075584775.1, WP_075587042.1, WP_075588095.1, WP_083633782.1, WP_075587464.1, WP_075585339.1, WP_075585865.1, WP_075586415.1, WP_075586619.1